Rhizobium sp. CCGE531
=====================

Carbohydrate-active enzymes of this genome, by CAZy family (locus or protein name [GenBank protein]).
Taxonomy ID: 2364271
Lineage: cellular organisms; Bacteria; Pseudomonadati; Pseudomonadota; Alphaproteobacteria; Hyphomicrobiales; Rhizobiaceae; Rhizobium/Agrobacterium group; Rhizobium; unclassified Rhizobium
Glycoside Hydrolases (GH) in 59 proteins; GlycosylTransferases (GT) in 80 proteins; Carbohydrate Esterases (CE) in 7 proteins; Carbohydrate-Binding Modules (CBM) in 6 proteins

GH1 (1): CCGE531_16065 [AYG67365.1]
GH2 (4): CCGE531_20280 [AYG68482.1]; CCGE531_18725 [AYG67834.1]; CCGE531_10905 [AYG66442.1]; CCGE531_19695 [AYG68376.1]
GH3 (4): CCGE531_22170 [AYG68793.1]; CCGE531_08405 [AYG68150.1]; CCGE531_33030 [AYG70832.1]; CCGE531_29245 [AYG70133.1]
GH4 (3): CCGE531_19685 [AYG68374.1]; CCGE531_19660 [AYG68369.1]; CCGE531_28245 [AYG69966.1]
GH5 (2): CCGE531_23885 [AYG69098.1]; CCGE531_01810 [AYG64867.1]
GH8 (1): CCGE531_21935 [AYG68753.1]
GH10 (1): CCGE531_29450 [AYG70166.1]
GH13 (2): CCGE531_03950 [AYG65234.1]; CCGE531_13575 [AYG66913.1]
GH16 (4): CCGE531_19770 [AYG69523.1]; CCGE531_21080 [AYG68612.1]; CCGE531_27920 [AYG70256.1]; CCGE531_29380 [AYG70155.1]
GH19 (1): CCGE531_12600 [AYG66744.1]
GH20 (2): CCGE531_01885 [AYG64879.1]; CCGE531_23555 [AYG69041.1]
GH23 (7): CCGE531_08625 [AYG66048.1]; CCGE531_12290 [AYG66689.1]; CCGE531_06255 [AYG65639.1]; CCGE531_12315 [AYG66694.1]; CCGE531_21255 [AYG68645.1]; CCGE531_32815 [AYG70795.1]; CCGE531_32835 [AYG70799.1]
GH25 (3): CCGE531_12335 [AYG66698.1]; CCGE531_04840 [AYG65390.1]; CCGE531_07500 [AYG65858.1]
GH26 (1): CCGE531_27375 [AYG69819.1]
GH29 (1): CCGE531_24830 [AYG69264.1]
GH38 (1): CCGE531_28055 [AYG69932.1]
GH42 (1): CCGE531_20675 [AYG68546.1]
GH43+CBM91 (1): CCGE531_10885 [AYG66439.1]
GH51 (1): CCGE531_23365 [AYG69005.1]
GH73 (1): CCGE531_25080 [AYG69308.1]
GH94 (1): CCGE531_20275 [AYG68481.1]
GH102 (1): CCGE531_00045 [AYG64563.1]
GH103 (4): CCGE531_19460 [AYG67961.1]; CCGE531_12340 [AYG66699.1]; CCGE531_00865 [AYG64703.1]; CCGE531_15665 [AYG67296.1]
GH106 (1): CCGE531_29205 [AYG70125.1]
GH127 (1): CCGE531_21275 [AYG68648.1]
GH144 (1): CCGE531_18285 [AYG67757.1]
GH154 (1): CCGE531_18665 [AYG67823.1]
GH172 (1): CCGE531_28325 [AYG69977.1]
GHnc (2): CCGE531_18675 [AYG67825.1]; CCGE531_03840 [AYG68056.1]
GT1 (3): CCGE531_25690 [AYG69650.1]; CCGE531_25700 [AYG69407.1]; CCGE531_30185 [AYG70337.1]
GT2 (25): CCGE531_18325 [AYG67762.1]; CCGE531_19185 [AYG67914.1]; CCGE531_19760 [AYG68388.1]; CCGE531_26680 [AYG69716.1]; CCGE531_19750 [AYG69522.1]; CCGE531_19785 [AYG68391.1]; CCGE531_05300 [AYG65472.1]; CCGE531_19790 [AYG68392.1]; CCGE531_26470 [AYG69684.1]; CCGE531_19190 [AYG67915.1]; CCGE531_02080 [AYG64911.1]; CCGE531_23890 [AYG69099.1]; CCGE531_21910 [AYG68750.1]; CCGE531_21945 (BcsA) [AYG68755.1]; CCGE531_06115 [AYG68108.1]; CCGE531_27390 [AYG69822.1]; CCGE531_19780 [AYG68390.1]; CCGE531_21905 [AYG68749.1]; CCGE531_19155 [AYG67908.1]; CCGE531_29440 [AYG70165.1]; CCGE531_29005 [AYG70091.1]; CCGE531_30945 (NodC) [AYG70455.1]; CCGE531_29445 [AYG70283.1]; CCGE531_29420 [AYG70161.1]; CCGE531_29435 [AYG70164.1]
GT2+GT2 (1): CCGE531_07285 [AYG65823.1]
GT4 (16): CCGE531_19175 [AYG67912.1]; CCGE531_07120 [AYG65794.1]; CCGE531_13610 [AYG66919.1]; CCGE531_22710 [AYG68890.1]; CCGE531_07105 [AYG65791.1]; CCGE531_25695 [AYG69406.1]; CCGE531_25750 [AYG69416.1]; CCGE531_18320 [AYG67761.1]; CCGE531_12985 [AYG68237.1]; CCGE531_22785 [AYG68903.1]; CCGE531_12075 [AYG68225.1]; CCGE531_22750 [AYG68896.1]; CCGE531_19140 [AYG67907.1]; CCGE531_28340 [AYG69980.1]; CCGE531_27850 [AYG69894.1]; CCGE531_27865 [AYG69897.1]
GT5 (1): CCGE531_15810 (GlgA) [AYG67321.1]
GT8 (1): CCGE531_15135 [AYG68277.1]
GT19 (1): CCGE531_09405 [AYG66179.1]
GT20 (1): CCGE531_02545 (OtsA) [AYG64987.1]
GT25 (4): CCGE531_15050 [AYG67183.1]; CCGE531_01825 [AYG68011.1]; CCGE531_26460 [AYG69682.1]; CCGE531_15570 [AYG67278.1]
GT26 (2): CCGE531_03915 [AYG68058.1]; CCGE531_29395 [AYG70158.1]
GT28 (1): CCGE531_12230 (MurG) [AYG66679.1]
GT30 (1): CCGE531_04515 [AYG65331.1]
GT35 (1): CCGE531_15795 [AYG67318.1]
GT41 (2): CCGE531_03785 [AYG68055.1]; CCGE531_26485 [AYG70228.1]
GT51 (5): CCGE531_05930 [AYG65584.1]; CCGE531_18935 [AYG67871.1]; CCGE531_07715 [AYG65895.1]; CCGE531_02030 (PbpC) [AYG64902.1]; CCGE531_01010 [AYG64728.1]
GT73 (1): CCGE531_12995 [AYG66814.1]
GT83 (1): CCGE531_28415 [AYG69993.1]
GT84+GH189+GH94 (1): CCGE531_19025 [AYG67887.1]
GT99 (1): CCGE531_21915 (fragment) [AYG68751.1]
GT102 (1): CCGE531_11555 [AYG66562.1]
GT107 (1): CCGE531_11880 [AYG66617.1]
GT107+GT107 (1): CCGE531_22745 [AYG68895.1]
GT119 (1): CCGE531_12235 (FtsW) [AYG66680.1]
GT121 (2): CCGE531_19120 [AYG67904.1]; CCGE531_26730 [AYG69726.1]
GTnc (5): CCGE531_19775 [AYG68389.1]; CCGE531_12990 [AYG68238.1]; CCGE531_03255 [AYG65113.1]; CCGE531_04650 [AYG65356.1]; CCGE531_27860 [AYG69896.1]
CE2 (1): CCGE531_18970 [AYG67877.1]
CE4 (4): CCGE531_24350 (PuuE) [AYG69172.1]; CCGE531_13785 (PuuE) [AYG66951.1]; CCGE531_06690 [AYG65717.1]; CCGE531_30940 (NodB) [AYG70454.1]
CE9 (1): CCGE531_18805 (NagA) [AYG67849.1]
CE11 (1): CCGE531_12185 [AYG66670.1]
CBM48+GH13 (2): CCGE531_15800 (GlgB) [AYG67319.1]; CCGE531_15820 (GlgX) [AYG67323.1]
CBM50 (2): CCGE531_06430 [AYG68113.1]; CCGE531_15625 [AYG67288.1]
CBM50+CBM50 (1): CCGE531_08455 [AYG66022.1]